S-adenosyl-L-methionine biosynthesis in Hoylesella enoeca

Class: Amino-acid biosynthesis. Proteins placed by automatic annotation (unreviewed entries).

Sub-pathway: S-adenosyl-L-methionine from L-methionine
Step 1 of 1: methionine adenosyltransferase (EC 2.5.1.6). Genes: metK (AS203_12145, A0A0S2KN64)
  L-methionine + ATP + H2O = S-adenosyl-L-methionine + phosphate + diphosphate [RHEA:21080]

Not placed at a step:
Other members. Genes: AS203_05555 (A0A0S2KKI7)
